Organism: Hansschlegelia beijingensis. Proteins placed by automatic annotation (unreviewed entries).

Member: glycine hydroxymethyltransferase (EC 2.1.2.1); D-alanine 2-hydroxymethyltransferase (EC 2.1.2.7). Genes: glyA (GGR24_003124, A0A7W6D780)
  (6R)-5,10-methylene-5,6,7,8-tetrahydrofolate + glycine + H2O = (6S)-5,6,7,8-tetrahydrofolate + L-serine [RHEA:15481]
  (6R)-5,10-methylene-5,6,7,8-tetrahydrofolate + D-alanine + H2O = 2-methylserine + (6S)-5,6,7,8-tetrahydrofolate [RHEA:10064]
Member: methylenetetrahydrofolate reductase (NADH) (EC 1.5.1.54); methylenetetrahydrofolate reductase [NAD(P)H] (EC 1.5.1.20). Genes: GGR24_002395 (A0A7W6D3R0)
  (6S)-5-methyl-5,6,7,8-tetrahydrofolate + NAD(+) = (6R)-5,10-methylene-5,6,7,8-tetrahydrofolate + NADH + H(+) [RHEA:19821]
Member: formate--tetrahydrofolate ligase (EC 6.3.4.3). Genes: fhs (GGR24_001936, A0A7W6GH08)
  (6S)-5,6,7,8-tetrahydrofolate + formate + ATP = (6R)-10-formyltetrahydrofolate + ADP + phosphate [RHEA:20221]

Pathway: tetrahydrofolate interconversion (one-carbon metabolism) in Hansschlegelia beijingensis.
